Organism: Miscanthus sinensis
Source: MapMan bin assignment (PLAZA 5.0)

Genes assigned to this bin (28):
Misin07G412800, Misin07G508000, Misin12G246700, Misin03G253000, Misin11G232700, Misin08G205800, Misin07G110200, Misin15G183200, Misin19G145500, Misin07G520200, Misin19G066900, Misin04G002400, Misin02G062200, Misin06G281100, Misin07G110100, Misin19G119500, Misin18G068500, Misin02G131900, Misin04G277000, Misin16G191800, Misin08G108400, Misin17G192800, Misin01G063300, Misin18G146000, Misin08G292100,
Misin08G108300, Misin18G145900, Misin08G182000

MapMan bin: Solute transport > channels > VIC superfamily > cyclic nucleotide-gated cation channel (CNGC)
Identifier: 24.3.2.4
Parent bin: Solute transport > channels > VIC superfamily
